L-threonine biosynthesis in Kinneretia aquatilis

Class: Amino-acid biosynthesis. Proteins placed by automatic annotation (unreviewed entries).

Sub-pathway: L-threonine from L-aspartate
Step 1 of 5: aspartate kinase (EC 2.7.2.4). Genes: C1O66_06650 (A0A2N8KUY4)
  L-aspartate + ATP = 4-phospho-L-aspartate + ADP [RHEA:23776]
Step 2 of 5: aspartate-semialdehyde dehydrogenase (EC 1.2.1.11). Genes: asd (C1O66_05130, A0A2N8KU34)
  L-aspartate 4-semialdehyde + phosphate + NADP(+) = 4-phospho-L-aspartate + NADPH + H(+) [RHEA:24284]
Step 4 of 5: homoserine kinase (EC 2.7.1.39). Genes: thrB (C1O66_03200, A0A2N8L3W8)
  L-homoserine + ATP = O-phospho-L-homoserine + ADP + H(+) [RHEA:13985]

Not placed at a step:
Other members. Genes: C1O66_07730 (A0A2N8KVE3)
